Pathway: PI3K-Akt signaling pathway - Phascolarctos cinereus (koala)
KEGG pathway pcw04151
Organism: Phascolarctos cinereus (koala) (Eukaryotes > Animals > Mammals > other Metatheria)
Projected from a reference pathway through KEGG orthologs, so not all of it need apply to this organism.
Class: Environmental Information Processing > Signal transduction

The phosphatidylinositol 3' -kinase(PI3K)-Akt signaling pathway is activated by many types of cellular stimuli or toxic insults and regulates fundamental cellular functions such as transcription, translation, proliferation, growth, and survival. The binding of growth factors to their receptor tyrosine kinase (RTK) or G protein-coupled receptors (GPCR) stimulates class Ia and Ib PI3K isoforms, respectively. PI3K catalyzes the production of phosphatidylinositol-3,4,5-triphosphate (PIP3) at the cell membrane. PIP3 in turn serves as a second messenger that helps to activate Akt. Once active, Akt can control key cellular processes by phosphorylating substrates involved in apoptosis, protein synthesis, metabolism, and cell cycle.

## Interactions and regulation (reference wiring, genes placed by orthology)
- STK11 activates PRKAA2/PRKAA1.
- PRKAA2/PRKAA1 activates the complex of TSC2 + TSC1.
- The complex of TSC2 + TSC1 inhibits RHEB.
- RHEB activates the complex of RPTOR + MTOR + MLST8.
- The complex of RPTOR + MTOR + MLST8 inhibits EIF4EBP1 by phosphorylation.
- EIF4EBP1 inhibits EIF4E1B/EIF4E2/EIF4E.
- AMP activates PRKAA2/PRKAA1.
- DDIT4 indirectly activates the complex of TSC2 + TSC1.
- MTOR activates RPS6KB2/RPS6KB1 by phosphorylation.
- RPS6KB2/RPS6KB1 activates EIF4B and RPS6 by phosphorylation.
- EGF group (EGF, TGFA, EREG, AREG, FGF1, FGF2, FGF8, FGF16, FGF9, FGF4, FGF3, FGF17, FGF20, FGF7, FGF5, FGF18, FGF10, FGF6, FGF22, FGF19, FGF21, FGF23, NGF, BDNF, NTF3, INS, IGF1, IGF2, PDGFA, PDGFB, PDGFC, PDGFD, CSF1, KITLG, FLT3LG, VEGFA, VEGFB, PGF, VEGFC, VEGFD, HGF, ANGPT1, ANGPT2, ANGPT4, EFNA5, EFNA4, EFNA1, EFNA3, EFNA2, GDNF, NRTN, ARTN, PSPN) activates EGFR group (EGFR, ERBB2, ERBB4, FGFR1, FGFR2, FGFR3, FGFR4, NGFR, NTRK1, NTRK2, INSR, IGF1R, PDGFRA, PDGFRB, CSF1R, KIT, FLT3, FLT1, FLT4, KDR, MET, TEK, EPHA2, RET, LOC110210914, 110216984 [NGFR], 110203184 [FLT1]).
- EGFR group activates GRB2 and IRS1.
- GRB2 activates SOS1/SOS2.
- SOS1/SOS2 activates HRAS group (HRAS, KRAS, NRAS, 110202309 [NRAS], 110203410 [NRAS], 110203411 [NRAS]).
- HRAS group activates RAF1 and PIK3CD group (PIK3CD, PIK3CA, PIK3CB, PIK3R3, PIK3R1, PIK3R2).
- RAF1 activates MAP2K1/MAP2K2 by phosphorylation.
- MAP2K1/MAP2K2 activates MAPK1/MAPK3 by phosphorylation.
- PIK3CD group activates Phosphatidylinositol-3,4,5-trisphosphate.
- Phosphatidylinositol-3,4,5-trisphosphate activates PDPK1 and AKT2/AKT1/AKT3.
- PDPK1 activates RPS6KB2/RPS6KB1, PRKCA, PKN1/PKN2/PKN3, SGK1/SGK2/SGK3 and AKT2/AKT1/AKT3 by phosphorylation.
- AKT2/AKT1/AKT3 activates NOS3, CREB1 group (CREB1, ATF2, ATF4, CREB3L3, CREB3, CREB3L4, CREB3L2, CREB3L1, CREB5, ATF6B), IKBKG/CHUK/IKBKB and MDM2 by phosphorylation.
- AKT2/AKT1/AKT3 inhibits RAF1, GSK3B, CDKN1A, CDKN1B, FOXO3, BAD, CASP9, the complex of TSC2 + TSC1 and NR4A1 by phosphorylation.
- AKT2/AKT1/AKT3 is linked to BRCA1 (relation type not given).
- GSK3B inhibits GYS2/GYS1, MYC and CCND1 by phosphorylation.
- CDKN1B inhibits the complex of CDK2/CDK4/CDK6 + CCND1 group (CCND1, CCND2, CCND3, CCNE2, CCNE1).
- CDKN1A inhibits the complex of CDK2/CDK4/CDK6 + CCND1 group.
- BAD inhibits BCL2L1 and BCL2.
- FOXO3 induces expression of CDKN1B, RBL2, PCK2/PCK1/110204577 [pckA], G6PC1/G6PC2/G6PC3, FASLG and BCL2L11.
- NR4A1 inhibits RXRA and BCL2.
- IKBKG/CHUK/IKBKB indirectly activates NFKB1/RELA.
- NFKB1/RELA induces expression of BCL2L1 and MYB.
- CREB1 group induces expression of BCL2 and MCL1.
- MDM2 inhibits TP53.
- IRS1 activates PIK3CD group.
- TLR2/TLR4 activates RAC1.
- RAC1 activates PIK3CD group.
- PPP2CA group (PPP2CA, PPP2CB, PPP2R1B, PPP2R1A, PPP2R2B, PPP2R2D, PPP2R2C, PPP2R2A, PPP2R3A, PPP2R3C, PPP2R3B, PPP2R5B, PPP2R5C, PPP2R5D, PPP2R5E, PPP2R5A, LOC110194908) inhibits AKT2/AKT1/AKT3 by dephosphorylation.
- PRL group (PRL, OSM, IL2, IL6, IL4, IL7, EPO, CSF3, 110215837 [GH], LOC110199230, LOC110199240, LOC110199247, LOC110199249, LOC110199250, LOC110199251, LOC110199253, LOC110199254, LOC110199255, LOC110201183, LOC110201199, LOC110201202, LOC110201203, LOC110199211, LOC110199212, LOC110199213, LOC110199216, LOC110199218) activates the complex of GHR group (GHR, PRLR, OSMR, IL2RA, IL2RB, IL2RG, IL3RA, IL6R, IL4R, IL7R, IFNAR1, IFNAR2, EPOR, CSF3R) + JAK1/JAK2/JAK3.
- LOC110214297/LOC110214304 binds SYK.
- SYK activates CD19 by phosphorylation.
- The complex of CD19 + PIK3AP1 activates PIK3CD group.
- JAK1/JAK2/JAK3 activates PIK3CD group.
- VWF group (VWF, THBS1, THBS2, THBS3, THBS4, COMP, LAMC1, LAMB1, LAMA1, LAMA2, FN1, COL1A1, COL1A2, COL2A1, COL4A5, COL4A2, COL4A1, COL4A3, COL4A4, COL6A3, COL6A2, COL6A1, COL6A5, COL6A6, COL9A3, COL9A2, COL9A1, LAMA3, LAMA5, LAMA4, LAMB2, LAMB3, LAMB4, LAMC2, LAMC3, CHAD, RELN, SPP1, VTN, TNR, TNN, TNXB, TNC, IBSP, LOC110209064, LOC110216959) activates the complex of ITGA2B group (ITGA2B, ITGA1, ITGA2, ITGA3, ITGA4, ITGA5, ITGA6, ITGAV, ITGA7, ITGA8, ITGA9, ITGA10, ITGA11) + ITGB1 group (ITGB1, ITGB3, ITGB4, ITGB5, ITGB6, ITGB7, ITGB8) + PTK2.
- PTK2 activates PIK3CD group.
- MAGI1/MAGI2 activates PTEN.
- PTEN inhibits Phosphatidylinositol-3,4,5-trisphosphate by dephosphorylation.
- The complex of HSP90AA1/HSP90AB1/HSP90B1 + CDC37 activates AKT2/AKT1/AKT3.
- CRTC2 activates AKT2/AKT1/AKT3 by phosphorylation.
- PHLPP2/PHLPP1 inhibits AKT2/AKT1/AKT3 by dephosphorylation.
- MTCP1 activates AKT2/AKT1/AKT3.
- YWHAZ group (YWHAZ, YWHAB, YWHAQ, YWHAE, YWHAH, YWHAG) inhibits FOXO3 and BAD.
- The complex of GNB1 group (GNB1, GNB2, GNB3, GNB4, GNB5, GNG3, GNG4, GNG5, GNG7, GNG8, GNG10, GNG11, GNG12, GNG14, GNG13, GNGT1, GNGT2) + F2R group (F2R, CHRM1, CHRM2, LPAR1, LPAR2, LPAR3, LPAR4, LPAR5, LPAR6, 110211866 [LPAR1]) activates PIK3CG/PIK3R5.
- PIK3CG/PIK3R5 activates Phosphatidylinositol-3,4,5-trisphosphate.

## Genes
- FGF8 (110192126): fibroblast growth factor 8 [K04358]
- VTN (110192294): vitronectin [K06251]
- PHLPP2 (110192449): PH domain leucine-rich repeat-containing protein phosphatase 2 isoform X1 [K16340; EC 3.1.3.16]
- IGF1R (110192705): insulin-like growth factor 1 receptor [K05087; EC 2.7.10.1]
- PDGFRB (110192821): platelet-derived growth factor receptor beta isoform X1 [K05089; EC 2.7.10.1]
- CSF1R (110192877): macrophage colony-stimulating factor 1 receptor [K05090; EC 2.7.10.1]
- PPP2R2B (110192878): serine/threonine-protein phosphatase 2A 55 kDa regulatory subunit B beta isoform isoform X1 [K04354]
- LPAR4 (110193052): LOW QUALITY PROTEIN: lysophosphatidic acid receptor 4 [K04275]
- FGF16 (110193058): fibroblast growth factor 16 [K04358]
- KRAS (110193352): GTPase KRas isoform X1 [K07827]
- RAC1 (110193513): ras-related C3 botulinum toxin substrate 1 isoform X1 [K04392]
- PKN3 (110193602): LOW QUALITY PROTEIN: serine/threonine-protein kinase N3 [K23692; EC 2.7.11.13]
- EIF4B (110193996): eukaryotic translation initiation factor 4B isoform X1 [K03258]
- NR4A1 (110194004): LOW QUALITY PROTEIN: nuclear receptor subfamily 4 group A member 1 [K04465]
- ITGA5 (110194038): integrin alpha-5 [K06484]
- ITGB7 (110194074): LOW QUALITY PROTEIN: integrin beta-7 [K06590]
- TP53 (110194271): cellular tumor antigen p53 [K04451]
- PIK3R5 (110194373): phosphoinositide 3-kinase regulatory subunit 5 isoform X1 [K21290]
- NTRK2 (110194558): BDNF/NT-3 growth factors receptor isoform X1 [K04360; EC 2.7.10.1]
- PCK2 (110194580): phosphoenolpyruvate carboxykinase [GTP], mitochondrial [K01596; EC 4.1.1.32]
- PTK2 (110194600): focal adhesion kinase 1 isoform X1 [K05725; EC 2.7.10.2]
- COL4A5 (110194741): collagen alpha-5(IV) chain [K06237]
- RPS6 (110194823): 40S ribosomal protein S6 [K02991]
- LOC110194908 (110194908): serine/threonine-protein phosphatase 2A catalytic subunit beta isoform-like isoform X1 [K04382; EC 3.1.3.16]
- PPP2R5B (110195321): serine/threonine-protein phosphatase 2A 56 kDa regulatory subunit beta isoform [K11584]
- CHRM1 (110195377): muscarinic acetylcholine receptor M1 [K04129]
- GNG3 (110195466): guanine nucleotide-binding protein G(I)/G(S)/G(O) subunit gamma-3 [K04540]
- BAD (110195467): bcl2-associated agonist of cell death isoform X1 [K02158]
- RPS6KB2 (110195494): ribosomal protein S6 kinase beta-2 isoform X1 [K04688; EC 2.7.11.1]
- VEGFB (110195533): vascular endothelial growth factor B isoform X1 [K16858]
- RELA (110195563): transcription factor p65 isoform X1 [K04735]
- LAMA3 (110195785): laminin subunit alpha-3 isoform X1 [K06240]
- CCNE2 (110195790): G1/S-specific cyclin-E2 isoform X1 [K06626]
- FGF9 (110195834): fibroblast growth factor 9 [K04358]
- EFNA5 (110195906): ephrin-A5 isoform X1 [K05462]
- YWHAZ (110196285): 14-3-3 protein zeta/delta [K16197]
- IKBKB (110196387): inhibitor of nuclear factor kappa-B kinase subunit beta isoform X1 [K07209; EC 2.7.11.10]
- TEK (110196671): angiopoietin-1 receptor [K05121; EC 2.7.10.1]
- COL4A2 (110196697): collagen alpha-2(IV) chain [K06237]
- COL4A1 (110196698): collagen alpha-1(IV) chain [K06237]
- ANGPT1 (110196805): LOW QUALITY PROTEIN: angiopoietin-1 [K05465]
- TNR (110196970): tenascin-R isoform X1 [K06252]
- FASLG (110197002): tumor necrosis factor ligand superfamily member 6 [K04389]
- TNN (110197010): tenascin-N isoform X1 [K06252]
- FGF4 (110197115): fibroblast growth factor 4 [K04358]
- FGF19 (110197122): fibroblast growth factor 19 [K22603]
- IGF2 (110197133): insulin-like growth factor II isoform X1 [K13769]
- FGF3 (110197149): fibroblast growth factor 3 [K04358]
- CCND1 (110197171): G1/S-specific cyclin-D1 [K04503]
- INS (110197190): insulin [K04526]
- COL4A3 (110197222): LOW QUALITY PROTEIN: collagen alpha-3(IV) chain [K06237]
- PPP2R5C (110197331): serine/threonine-protein phosphatase 2A 56 kDa regulatory subunit gamma isoform isoform X1 [K11584]
- HSP90AA1 (110197339): heat shock protein HSP 90-alpha [K04079]
- PSPN (110197389): persephin [K25416]
- MAP2K2 (110197417): dual specificity mitogen-activated protein kinase kinase 2 [K04369; EC 2.7.12.2]
- NRTN (110197487): neurturin [K25414]
- CREB3L3 (110197489): cyclic AMP-responsive element-binding protein 3-like protein 3 isoform X1 [K09048]
- THBS2 (110197976): LOW QUALITY PROTEIN: thrombospondin-2 [K04659]
- COL6A3 (110198108): collagen alpha-3(VI) chain isoform X1 [K06238]
- GNG10 (110198231): guanine nucleotide-binding protein G(I)/G(S)/G(O) subunit gamma-10 [K04545]
- BRCA1 (110198384): breast cancer type 1 susceptibility protein isoform X1 [K10605; EC 2.3.2.27]
- CHAD (110198393): chondroadherin [K06248]
- G6PC1 (110198480): glucose-6-phosphatase [K01084; EC 3.1.3.9]
- EPHA2 (110198617): LOW QUALITY PROTEIN: ephrin type-A receptor 2 [K05103; EC 2.7.10.1]
- PPP2R2D (110198683): serine/threonine-protein phosphatase 2A 55 kDa regulatory subunit B delta isoform isoform X1 [K04354]
- CASP9 (110198824): caspase-9 [K04399; EC 3.4.22.62]
- COL6A2 (110198828): collagen alpha-2(VI) chain isoform X1 [K06238]
- COL6A1 (110198842): collagen alpha-1(VI) chain [K06238]
- TSC1 (110198888): hamartin [K07206]
- LAMC3 (110198932): laminin subunit gamma-3 [K06247]
- IL2RA (110198993): interleukin-2 receptor subunit alpha isoform X1 [K05068]
- IL7 (110199192): interleukin-7 isoform X1 [K05431]
- MTOR (110199207): LOW QUALITY PROTEIN: serine/threonine-protein kinase mTOR [K07203; EC 2.7.11.1]
- LOC110199211 (110199211): interferon beta-like [K05415]
- LOC110199212 (110199212): interferon beta-like [K05415]
- LOC110199213 (110199213): interferon beta-like [K05415]
- LOC110199216 (110199216): interferon beta-like [K05415]
- LOC110199218 (110199218): interferon beta-like [K05415]
- LOC110199230 (110199230): interferon tau-2-like [K05414]
- LOC110199240 (110199240): interferon omega-1-like [K05414]
- LOC110199247 (110199247): interferon omega-1-like [K05414]
- LOC110199249 (110199249): interferon tau-2-like [K05414]
- LOC110199250 (110199250): interferon tau-2-like [K05414]
- LOC110199251 (110199251): interferon tau-2-like [K05414]
- LOC110199253 (110199253): interferon tau-2-like [K05414]
- LOC110199254 (110199254): interferon tau-2-like [K05414]
- LOC110199255 (110199255): interferon tau-2-like [K05414]
- TNXB (110199313): tenascin-X isoform X1 [K06252]
- ATF6B (110199423): LOW QUALITY PROTEIN: cyclic AMP-dependent transcription factor ATF-6 beta [K09049]
- PIK3CD (110199476): phosphatidylinositol 4,5-bisphosphate 3-kinase catalytic subunit delta isoform [K00922; EC 2.7.1.153]
- PTEN (110199935): phosphatidylinositol 3,4,5-trisphosphate 3-phosphatase and dual-specificity protein phosphatase PTEN [K01110; EC 3.1.3.16, 3.1.3.48, 3.1.3.67]
- LAMA1 (110199966): LOW QUALITY PROTEIN: laminin subunit alpha-1 [K05637]
- KDR (110200147): LOW QUALITY PROTEIN: vascular endothelial growth factor receptor 2 [K05098; EC 2.7.10.1]
- KIT (110200157): mast/stem cell growth factor receptor Kit isoform X1 [K05091; EC 2.7.10.1]
- PDGFRA (110200158): platelet-derived growth factor receptor alpha [K04363; EC 2.7.10.1]
- ARTN (110200217): artemin [K25415]
- COL4A4 (110200243): collagen alpha-4(IV) chain [K06237]
- IRS1 (110200253): insulin receptor substrate 1 [K16172]
- MTCP1 (110200330): protein p13 MTCP-1 [K16837]
- IKBKG (110200334): NF-kappa-B essential modulator isoform X1 [K07210]
- FGF17 (110200415): LOW QUALITY PROTEIN: fibroblast growth factor 17 [K04358]
- GNB1 (110200602): guanine nucleotide-binding protein G(I)/G(S)/G(T) subunit beta-1 [K04536]
- IL2RG (110201024): cytokine receptor common subunit gamma isoform X1 [K05070]
- LOC110201183 (110201183): interferon tau-2-like [K05414]
- LOC110201199 (110201199): interferon tau-2-like [K05414]
- LOC110201202 (110201202): interferon tau-2-like [K05414]
- LOC110201203 (110201203): interferon alpha-2-like [K05414]
- FGF20 (110201241): fibroblast growth factor 20 [K04358]
- PPP2R5D (110201274): serine/threonine-protein phosphatase 2A 56 kDa regulatory subunit delta isoform [K11584]
- VEGFA (110201281): vascular endothelial growth factor A [K05448]
- PRKAA2 (110201331): 5'-AMP-activated protein kinase catalytic subunit alpha-2 isoform X1 [K07198; EC 2.7.11.31]
- SOS1 (110201388): LOW QUALITY PROTEIN: son of sevenless homolog 1 [K03099]
- CREB3 (110201451): cyclic AMP-responsive element-binding protein 3 isoform X1 [K09048]
- COL2A1 (110201505): collagen alpha-1(II) chain [K19719]
- PDGFA (110201572): platelet-derived growth factor subunit A isoform X1 [K04359]
- ITGAV (110201716): integrin alpha-V [K06487]
- NOS3 (110201937): nitric oxide synthase, endothelial isoform X1 [K13242; EC 1.14.13.39]
- RHEB (110201965): GTP-binding protein Rheb [K07208]
- BDNF (110202027): brain-derived neurotrophic factor isoform X1 [K04355]
- 110202309: GTPase HRas-like [K07828]
- FGF7 (110202312): fibroblast growth factor 7 [K04358]
- GNG8 (110202405): guanine nucleotide-binding protein G(I)/G(S)/G(O) subunit gamma-8 isoform X1 [K04544]
- GNG11 (110202413): guanine nucleotide-binding protein G(I)/G(S)/G(O) subunit gamma-11 [K04546]
- GNGT1 (110202430): guanine nucleotide-binding protein G(T) subunit gamma-T1 [K04548]
- AKT2 (110202713): RAC-beta serine/threonine-protein kinase [K04456; EC 2.7.11.1]
- MAGI1 (110202719): membrane-associated guanylate kinase, WW and PDZ domain-containing protein 1 isoform X1 [K05631]
- GNB2 (110202795): guanine nucleotide-binding protein G(I)/G(S)/G(T) subunit beta-2 [K04537]
- EPO (110202831): erythropoietin [K05437]
- THBS1 (110202873): thrombospondin-1 [K16857]
- MET (110202946): hepatocyte growth factor receptor [K05099; EC 2.7.10.1]
- HRAS (110202954): GTPase HRas isoform X1 [K02833]
- AKT1 (110203042): LOW QUALITY PROTEIN: RAC-alpha serine/threonine-protein kinase [K04456; EC 2.7.11.1]
- ITGA9 (110203090): integrin alpha-9 [K06585]
- 110203184: FMS-like tyrosine kinase 1 [K05096; EC 2.7.10.1]
- SYK (110203252): tyrosine-protein kinase SYK isoform X1 [K05855; EC 2.7.10.2]
- CCND3 (110203289): G1/S-specific cyclin-D3 isoform X1 [K10152]
- INSR (110203364): insulin receptor isoform X1 [K04527; EC 2.7.10.1]
- 110203410: GTPase NRas-like [K07828]
- 110203411: GTPase HRas-like [K07828]
- PKN1 (110203426): serine/threonine-protein kinase N1 isoform X1 [K06071; EC 2.7.11.13]
- DDIT4 (110203666): DNA damage-inducible transcript 4 protein [K08270]
- PIK3CA (110204454): phosphatidylinositol 4,5-bisphosphate 3-kinase catalytic subunit alpha isoform [K00922; EC 2.7.1.153]
- 110204577: phosphoenolpyruvate carboxykinase (GTP) [K01596; EC 4.1.1.32]
- GNB4 (110204582): guanine nucleotide-binding protein subunit beta-4 [K04538]
- GNB5 (110204813): LOW QUALITY PROTEIN: guanine nucleotide-binding protein subunit beta-5 [K04539]
- RAF1 (110204892): RAF proto-oncogene serine/threonine-protein kinase isoform X1 [K04366; EC 2.7.11.1]
- EGFR (110204990): epidermal growth factor receptor isoform X1 [K04361; EC 2.7.10.1]
- PCK1 (110205141): LOW QUALITY PROTEIN: phosphoenolpyruvate carboxykinase, cytosolic [GTP] [K01596; EC 4.1.1.32]
- LAMA5 (110205178): LOW QUALITY PROTEIN: laminin subunit alpha-5 [K06240]
- COL9A3 (110205189): collagen alpha-3(IX) chain isoform X1 [K08131]
- RXRA (110205364): retinoic acid receptor RXR-alpha isoform X1 [K08524]
- AKT3 (110205475): RAC-gamma serine/threonine-protein kinase isoform X1 [K04456; EC 2.7.11.1]
- IGF1 (110205653): insulin-like growth factor I isoform X1 [K05459]
- HSP90B1 (110205661): endoplasmin [K09487]
- ITGA11 (110205706): integrin alpha-11 isoform X1 [K06587]
- IL2RB (110205742): interleukin-2 receptor subunit beta isoform X1 [K05069]
- PDGFB (110205795): platelet-derived growth factor subunit B isoform X1 [K17386]
- ATF4 (110205802): cyclic AMP-dependent transcription factor ATF-4 [K04374]
- MAP2K1 (110205943): dual specificity mitogen-activated protein kinase kinase 1 [K04368; EC 2.7.12.2]
- COL9A2 (110206299): collagen alpha-2(IX) chain [K08131]
- CSF3R (110206350): LOW QUALITY PROTEIN: granulocyte colony-stimulating factor receptor [K05061]
- YWHAB (110206594): 14-3-3 protein beta/alpha [K16197]
- LAMC1 (110206842): laminin subunit gamma-1 [K05635]
- LAMC2 (110206843): laminin subunit gamma-2 [K06246]
- LAMB4 (110206931): LOW QUALITY PROTEIN: laminin subunit beta-4 [K06245]
- HGF (110206952): hepatocyte growth factor isoform X1 [K05460]
- MAGI2 (110206961): membrane-associated guanylate kinase, WW and PDZ domain-containing protein 2 isoform X1 [K05629]
- RELN (110206985): reelin isoform X1 [K06249; EC 3.4.21.-]
- PIK3CG (110207004): phosphatidylinositol 4,5-bisphosphate 3-kinase catalytic subunit gamma isoform [K21289; EC 2.7.1.153]
- LAMB1 (110207016): laminin subunit beta-1 [K05636]
- CCNE1 (110207433): G1/S-specific cyclin-E1 [K06626]
- RBL2 (110207491): LOW QUALITY PROTEIN: retinoblastoma-like protein 2 [K16332]
- ANGPT2 (110207577): angiopoietin-2 isoform X1 [K05466]
- FGFR1 (110207578): fibroblast growth factor receptor 1 isoform X1 [K04362; EC 2.7.10.1]
- EIF4EBP1 (110207589): eukaryotic translation initiation factor 4E-binding protein 1 [K07205]
- TGFA (110207627): protransforming growth factor alpha isoform X1 [K08774]
- GSK3B (110208073): glycogen synthase kinase-3 beta isoform X1 [K03083; EC 2.7.11.26]
- ITGB5 (110208137): integrin beta-5 [K06588]
- PPP2R3A (110208200): LOW QUALITY PROTEIN: serine/threonine-protein phosphatase 2A regulatory subunit B'' subunit alpha [K11583]
- PIK3CB (110208219): phosphatidylinositol 4,5-bisphosphate 3-kinase catalytic subunit beta isoform isoform X1 [K00922; EC 2.7.1.153]
- PGF (110208321): placenta growth factor [K16859]
- PPP2R5E (110208451): serine/threonine-protein phosphatase 2A 56 kDa regulatory subunit epsilon isoform isoform X1 [K11584]
- PRL (110208793): prolactin [K05439]
- LAMA2 (110208858): laminin subunit alpha-2 isoform X1 [K05637]
- SGK1 (110208905): serine/threonine-protein kinase Sgk1 isoform X1 [K13302; EC 2.7.11.1]
- MYB (110208909): transcriptional activator Myb isoform X1 [K09420]
- LOC110209064 (110209064): collagen alpha-4(VI) chain-like [K06238]
- COL6A5 (110209065): LOW QUALITY PROTEIN: collagen alpha-5(VI) chain [K06238]
- COL6A6 (110209067): collagen alpha-6(VI) chain isoform X1 [K06238]
- CDK6 (110209152): cyclin-dependent kinase 6 isoform X1 [K02091; EC 2.7.11.22]
- ITGA8 (110209198): integrin alpha-8 isoform X1 [K06584]
- PIK3R3 (110209293): phosphatidylinositol 3-kinase regulatory subunit gamma [K02649]
- BCL2L11 (110209301): bcl-2-like protein 11 isoform X1 [K16341]
- FGFR2 (110209582): LOW QUALITY PROTEIN: fibroblast growth factor receptor 2 [K05093; EC 2.7.10.1]
- NFKB1 (110209686): LOW QUALITY PROTEIN: nuclear factor NF-kappa-B p105 subunit [K02580]
- SPP1 (110209849): osteopontin [K06250]
- FGF5 (110209854): fibroblast growth factor 5 isoform X1 [K04358]
- AREG (110209863): LOW QUALITY PROTEIN: amphiregulin [K09782]
- IBSP (110209873): bone sialoprotein 2 [K06253]
- EREG (110209874): proepiregulin isoform X1 [K09784]
- GNG5 (110209930): guanine nucleotide-binding protein G(I)/G(S)/G(O) subunit gamma-5 [K04542]
- LPAR3 (110209937): lysophosphatidic acid receptor 3 [K04294]
- PKN2 (110209968): serine/threonine-protein kinase N2 isoform X1 [K23691; EC 2.7.11.13]
- PPP2R1B (110210692): serine/threonine-protein phosphatase 2A 65 kDa regulatory subunit A beta isoform [K03456]
- ITGA7 (110210894): LOW QUALITY PROTEIN: integrin alpha-7 [K06583]
- CDK2 (110210908): cyclin-dependent kinase 2 isoform X1 [K02206; EC 2.7.11.22]
- LOC110210914 (110210914): receptor tyrosine-protein kinase erbB-3 [K05084; EC 2.7.10.1]
- CDK4 (110210989): cyclin-dependent kinase 4 [K02089; EC 2.7.11.22]
- MDM2 (110211045): LOW QUALITY PROTEIN: E3 ubiquitin-protein ligase Mdm2 [K06643; EC 2.3.2.27]
- ITGB1 (110211245): integrin beta-1 isoform X1 [K05719]
- TLR4 (110211357): toll-like receptor 4 [K10160]
- TNC (110211363): LOW QUALITY PROTEIN: tenascin [K06252]
- ANGPT4 (110211398): LOW QUALITY PROTEIN: angiopoietin-4 [K05467]
- BCL2L1 (110211412): bcl-2-like protein 1 isoform X1 [K04570]
- G6PC2 (110211478): glucose-6-phosphatase 2 [K01084; EC 3.1.3.9]
- ITGA6 (110211575): integrin alpha-6 isoform X1 [K06485]
- ATF2 (110211588): cyclic AMP-dependent transcription factor ATF-2 [K04450]
- PPP2CA (110211727): serine/threonine-protein phosphatase 2A catalytic subunit alpha isoform isoform X1 [K04382; EC 3.1.3.16]
- SOS2 (110211774): son of sevenless homolog 2 [K03099]
- PPP2R3C (110211797): serine/threonine-protein phosphatase 2A regulatory subunit B'' subunit gamma isoform X1 [K11583]
- IL4 (110211817): interleukin-4 [K05430]
- 110211866: lysophosphatidic acid receptor 1-A-like [K04289]
- THBS3 (110211956): thrombospondin-3 isoform X1 [K04659]
- EFNA4 (110211962): ephrin-A4 isoform X1 [K05462]
- IL6R (110211977): interleukin-6 receptor subunit alpha [K05055]
- CRTC2 (110211993): CREB-regulated transcription coactivator 2 isoform X1 [K16333]
- CREB3L4 (110211994): cyclic AMP-responsive element-binding protein 3-like protein 4 isoform X1 [K09048]
- RPS6KB1 (110212045): ribosomal protein S6 kinase beta-1 isoform X1 [K04688; EC 2.7.11.1]
- EFNA1 (110212110): ephrin-A1 [K05462]
- NTRK1 (110212119): high affinity nerve growth factor receptor isoform X1 [K03176; EC 2.7.10.1]
- EFNA3 (110212146): ephrin-A3 isoform X1 [K05462]
- PPP2R2C (110212192): LOW QUALITY PROTEIN: protein phosphatase 2, regulatory subunit B, gamma [K04354]
- FGFR3 (110212245): fibroblast growth factor receptor 3 isoform X1 [K05094; EC 2.7.10.1]
- FGF18 (110212412): fibroblast growth factor 18 isoform X1 [K04358]
- YWHAQ (110212616): 14-3-3 protein theta [K16197]
- PPP2R3B (110212739): serine/threonine-protein phosphatase 2A regulatory subunit B'' subunit beta isoform X1 [K11583]
- IL3RA (110212842): interleukin-3 receptor subunit alpha [K04737]
- GNG12 (110212886): guanine nucleotide-binding protein G(I)/G(S)/G(O) subunit gamma-12 [K04347]
- JAK1 (110212891): tyrosine-protein kinase JAK1 isoform X1 [K11217; EC 2.7.10.2]
- ITGB8 (110213049): integrin beta-8 isoform X1 [K06591]
- CREB5 (110213063): cyclic AMP-responsive element-binding protein 5 isoform X1 [K09047]
- IL6 (110213115): interleukin-6 [K05405]
- KITLG (110213181): kit ligand isoform X1 [K05461]
- LPAR6 (110213449): lysophosphatidic acid receptor 6 [K04273]
- HSP90AB1 (110213489): heat shock protein HSP 90-beta [K04079]
- TLR2 (110213633): toll-like receptor 2 isoform X1 [K10159]
- PDGFC (110213688): platelet-derived growth factor C [K05450]
- VWF (110213728): von Willebrand factor [K03900]
- GNB3 (110213789): guanine nucleotide-binding protein G(I)/G(S)/G(T) subunit beta-3 [K07825]
- NTF3 (110213860): neurotrophin-3 isoform X1 [K04356]
- LPAR5 (110213879): lysophosphatidic acid receptor 5 [K08390]
- GYS2 (110213885): glycogen [starch] synthase, liver isoform X1 [K00693; EC 2.4.1.11]
- CHUK (110213919): inhibitor of nuclear factor kappa-B kinase subunit alpha isoform X1 [K04467; EC 2.7.11.10]
- GNG14 (110214163): uncharacterized LOC105372280 homolog [K04347]
- CDC37 (110214171): hsp90 co-chaperone Cdc37 [K09554]
- LOC110214297 (110214297): immunoglobulin heavy chain [K06856]
- LOC110214304 (110214304): immunoglobulin heavy chain [K06856]
- EPOR (110214315): erythropoietin receptor isoform X1 [K05079]
- LPAR2 (110214461): lysophosphatidic acid receptor 2 [K04291]
- PRLR (110214629): LOW QUALITY PROTEIN: prolactin receptor [K05081]
- PHLPP1 (110214692): LOW QUALITY PROTEIN: PH domain leucine-rich repeat-containing protein phosphatase 1 [K16340; EC 3.1.3.16]
- IL7R (110214720): interleukin-7 receptor subunit alpha [K05072]
- BCL2 (110214751): LOW QUALITY PROTEIN: apoptosis regulator Bcl-2 [K02161]
- IFNAR1 (110214849): interferon receptor 1 [K05130]
- IFNAR2 (110214853): LOW QUALITY PROTEIN: interferon alpha/beta receptor 2 [K05131]
- GDNF (110214886): glial cell line-derived neurotrophic factor isoform X1 [K05452]
- OSMR (110214934): LOW QUALITY PROTEIN: oncostatin-M-specific receptor subunit beta [K05057]
- PDGFD (110214961): platelet-derived growth factor D isoform X1 [K05450]
- PRKAA1 (110215066): 5'-AMP-activated protein kinase catalytic subunit alpha-1 [K07198; EC 2.7.11.31]
- MAPK1 (110215167): LOW QUALITY PROTEIN: mitogen-activated protein kinase 1 [K04371; EC 2.7.11.24]
- YWHAH (110215262): 14-3-3 protein eta [K16198]
- FGF10 (110215327): fibroblast growth factor 10 [K04358]
- OSM (110215344): oncostatin-M isoform X1 [K05418]
- ITGA1 (110215414): integrin alpha-1 isoform X1 [K06480]
- PIK3AP1 (110215430): LOW QUALITY PROTEIN: phosphoinositide 3-kinase adapter protein 1 [K12230]
- ITGA2 (110215432): integrin alpha-2 isoform X1 [K06481]
- FLT1 (110215551): LOW QUALITY PROTEIN: vascular endothelial growth factor receptor 1 [K05096; EC 2.7.10.1]
- FLT3 (110215617): receptor-type tyrosine-protein kinase FLT3 isoform X1 [K05092; EC 2.7.10.1]
- GNGT2 (110215704): guanine nucleotide-binding protein G(I)/G(S)/G(O) subunit gamma-T2 [K04549]
- G6PC3 (110215726): glucose-6-phosphatase 3 isoform X1 [K01084; EC 3.1.3.9]
- ERBB2 (110215729): LOW QUALITY PROTEIN: receptor tyrosine-protein kinase erbB-2 [K05083; EC 2.7.10.1]
- CSF3 (110215806): granulocyte colony-stimulating factor [K05423]
- COL1A1 (110215826): collagen alpha-1(I) chain [K06236]
- 110215837: somatotropin [K05438]
- ITGA3 (110215841): integrin alpha-3 [K06482]
- NGFR (110215860): tumor necrosis factor receptor superfamily member 16 [K02583]
- ITGA2B (110215866): integrin alpha-IIb isoform X1 [K06476]
- ITGB3 (110215904): integrin beta-3 [K06493]
- VEGFC (110215985): vascular endothelial growth factor C [K05449]
- MYC (110216083): myc proto-oncogene protein [K04377]
- GHR (110216101): growth hormone receptor [K05080]
- CREB3L2 (110216252): cyclic AMP-responsive element-binding protein 3-like protein 2 isoform X1 [K09048]
- CHRM2 (110216282): muscarinic acetylcholine receptor M2 [K04130]
- PIK3R1 (110216530): phosphatidylinositol 3-kinase regulatory subunit alpha isoform X1 [K02649]
- F2R (110216589): proteinase-activated receptor 1 [K03914]
- THBS4 (110216602): thrombospondin-4 [K04659]
- FLT4 (110216702): vascular endothelial growth factor receptor 3 [K05097; EC 2.7.10.1]
- SGK2 (110216720): serine/threonine-protein kinase Sgk2 isoform X1 [K13303; EC 2.7.11.1]
- FGFR4 (110216795): fibroblast growth factor receptor 4 isoform X1 [K05095; EC 2.7.10.1]
- EIF4E1B (110216814): eukaryotic translation initiation factor 4E type 1B [K03259]
- LOC110216959 (110216959): laminin, beta 2 [K06243]
- LAMB2 (110216962): laminin subunit beta-2 [K06243]
- 110216984: death domain-containing membrane protein NRADD-like [K02583]
- CDKN1A (110217257): cyclin-dependent kinase inhibitor 1 isoform X1 [K06625]
- COL1A2 (110217565): collagen alpha-2(I) chain [K06236]
- COL9A1 (110217679): collagen alpha-1(IX) chain [K08131]
- GNG4 (110217882): guanine nucleotide-binding protein G(I)/G(S)/G(O) subunit gamma-4 [K04541]
- RPTOR (110218186): regulatory-associated protein of mTOR isoform X1 [K07204]
- PRKCA (110218307): protein kinase C alpha type [K02677; EC 2.7.11.13]
- CSF1 (110218309): macrophage colony-stimulating factor 1 isoform X1 [K05453]
- EGF (110218605): pro-epidermal growth factor isoform X1 [K04357]
- FGF6 (110218646): fibroblast growth factor 6 [K04358]
- CCND2 (110218698): G1/S-specific cyclin-D2 [K10151]
- CDKN1B (110218707): cyclin-dependent kinase inhibitor 1B isoform X1 [K06624]
- FGF23 (110218759): fibroblast growth factor 23 [K22428]
- LPAR1 (110218851): LOW QUALITY PROTEIN: lysophosphatidic acid receptor 1-like [K04289]
- SGK3 (110219058): serum/glucocorticoid-regulated kinase 3 [K13304; EC 2.7.11.1]
- NRAS (110219182): GTPase NRas [K07828]
- GRB2 (110219266): growth factor receptor-bound protein 2 [K04364]
- NGF (110219284): beta-nerve growth factor [K02582]
- ITGB4 (110219298): LOW QUALITY PROTEIN: integrin beta-4 [K06525]
- FN1 (110219415): fibronectin isoform X1 [K05717]
- FGF21 (110219692): fibroblast growth factor 21 [K22429]
- FLT3LG (110219700): fms-related tyrosine kinase 3 ligand isoform X1 [K05454]
- GYS1 (110219774): LOW QUALITY PROTEIN: glycogen [starch] synthase, muscle [K00693; EC 2.4.1.11]
- PPP2R1A (110219910): serine/threonine-protein phosphatase 2A 65 kDa regulatory subunit A alpha isoform [K03456]
- ITGA10 (110219961): integrin alpha-10 isoform X1 [K06586]
- MCL1 (110220506): induced myeloid leukemia cell differentiation protein Mcl-1 isoform X1 [K02539]
- ITGB6 (110220737): integrin beta-6 [K06589]
- FGF1 (110220894): fibroblast growth factor 1 [K18496]
- EIF4E2 (110221208): eukaryotic translation initiation factor 4E type 2 isoform X1 [K03259]
- YWHAG (110221241): LOW QUALITY PROTEIN: 14-3-3 protein gamma [K16198]
- RET (110221483): proto-oncogene tyrosine-protein kinase receptor Ret isoform X1 [K05126; EC 2.7.10.1]
- JAK2 (110221618): LOW QUALITY PROTEIN: tyrosine-protein kinase JAK2 [K04447; EC 2.7.10.2]
- IL4R (110221658): interleukin-4 receptor subunit alpha isoform X1 [K05071]
- ITGA4 (110221680): integrin alpha-4 [K06483]
- CD19 (110221859): B-lymphocyte antigen CD19 [K06465]
- MAPK3 (110221918): mitogen-activated protein kinase 3 [K04371; EC 2.7.11.24]
- MLST8 (110221943): target of rapamycin complex subunit LST8 [K08266]
- TSC2 (110221953): LOW QUALITY PROTEIN: tuberin [K07207]
- PDPK1 (110221981): 3-phosphoinositide-dependent protein kinase 1 isoform X1 [K06276; EC 2.7.11.1]
- GNG13 (110222026): guanine nucleotide-binding protein G(I)/G(S)/G(O) subunit gamma-13 [K04547]
- YWHAE (110222135): 14-3-3 protein epsilon isoform X1 [K06630]
- VEGFD (110222446): vascular endothelial growth factor D [K05449]
- PPP2R2A (110222633): serine/threonine-protein phosphatase 2A 55 kDa regulatory subunit B alpha isoform isoform X1 [K04354]
- PPP2R5A (110222677): serine/threonine-protein phosphatase 2A 56 kDa regulatory subunit alpha isoform [K11584]
- LAMB3 (110222728): laminin subunit beta-3 [K06244]
- LAMA4 (110222892): laminin subunit alpha-4 isoform X1 [K06241]
- FOXO3 (110222927): forkhead box protein O3 [K09408]
- FGF2 (110222958): fibroblast growth factor 2 [K18497]
- IL2 (110223001): interleukin-2-like [K05429]
- PPP2CB (110223036): serine/threonine-protein phosphatase 2A catalytic subunit beta isoform [K04382; EC 3.1.3.16]
- EIF4E (110223042): eukaryotic translation initiation factor 4E [K03259]
- ERBB4 (110223279): LOW QUALITY PROTEIN: receptor tyrosine-protein kinase erbB-4 [K05085; EC 2.7.10.1]
- CREB1 (110223284): cyclic AMP-responsive element-binding protein 1 isoform X1 [K05870]
- JAK3 (110223345): tyrosine-protein kinase JAK3 [K11218; EC 2.7.10.2]
- PIK3R2 (110223395): phosphatidylinositol 3-kinase regulatory subunit beta [K02649]
- COMP (110223419): cartilage oligomeric matrix protein [K04659]
- GNG7 (110223453): guanine nucleotide-binding protein G(I)/G(S)/G(O) subunit gamma-7 [K04543]
- EFNA2 (110223501): ephrin-A2 [K05462]
- STK11 (110223520): serine/threonine-protein kinase STK11 isoform X1 [K07298; EC 2.7.11.1]
- FGF22 (110223533): fibroblast growth factor 22 [K04358]
- CREB3L1 (110224036): cyclic AMP-responsive element-binding protein 3-like protein 1 [K09048]

## Compounds on the reference map, across all species
AMP; Nitric oxide; 1-Phosphatidyl-D-myo-inositol 4,5-bisphosphate; Phosphatidylinositol-3,4,5-trisphosphate

## Related pathways
- Glycolysis / Gluconeogenesis; MAPK signaling pathway; ErbB signaling pathway; Chemokine signaling pathway; NF-kappa B signaling pathway; FoxO signaling pathway; Cell cycle; p53 signaling pathway; mTOR signaling pathway; Apoptosis; VEGF signaling pathway; Focal adhesion; Toll-like receptor signaling pathway; JAK-STAT signaling pathway; B cell receptor signaling pathway; Insulin signaling pathway
